MapMan bin: Chromatin organisation > DNA methylation > RNA-directed DNA methylation (RdDM) pathway > non-canonical RdDM pathway
Species: Lotus japonicus
Database: MapMan bin assignment (PLAZA 5.0)
Identifier: 12.5.1.15
Parent bin: Chromatin organisation > DNA methylation > RNA-directed DNA methylation (RdDM) pathway
Child terms with annotated genes: Chromatin organisation > DNA methylation > RNA-directed DNA methylation (RdDM) pathway > non-canonical RdDM pathway > protein factor (NERD) (2); Chromatin organisation > DNA methylation > RNA-directed DNA methylation (RdDM) pathway > non-canonical RdDM pathway > siRNA-binding factor (AGO2) (2)

Chromatin organisation > DNA methylation > RNA-directed DNA methylation (RdDM) pathway > non-canonical RdDM pathway > protein factor (NERD) (2):
- Lj1g0002727
- Lj2g0017487

Chromatin organisation > DNA methylation > RNA-directed DNA methylation (RdDM) pathway > non-canonical RdDM pathway > siRNA-binding factor (AGO2) (2):
- Lj4g0004639
- Lj6g0020367
